Organism: Allocatelliglobosispora scoriae. Proteins placed by automatic annotation (unreviewed entries).

Member: enoyl-[acyl-carrier-protein] reductase (NADH) (EC 1.3.1.9). Genes: F4553_000114 (A0A841BGH3), F4553_002580 (A0A841BQV5)
  a 2,3-saturated acyl-[ACP] + NAD(+) = a (2E)-enoyl-[ACP] + NADH + H(+) [RHEA:10240]

Pathway: mycolic acid biosynthesis (lipid metabolism) in Allocatelliglobosispora scoriae.
